Type IV secretion system in Diaphorobacter nitroreducens SL-205

Genome GCF_002214645.1 (Betaproteobacteria); 10 of 18 orthologous groups present.

- VirB2, Type IV secretion/DNA transfer system pilin VirB2/TrbC (COG3838): BA022_RS03960 (WP_033474851.1, 130 aa), BA022_RS04690 (WP_012202373.1, 127 aa)
- VirB4, Type IV secretion system ATPase VirB4 (COG3451): BA022_RS03970 (WP_033474853.1, 816 aa), BA022_RS04700 (WP_088886699.1, 810 aa), BA022_RS09330 (WP_088887327.1, 848 aa)
- VirB9, Type IV secretion/DNA transfer system protein VirB9/TraO/TrbG/CagX (COG3504): BA022_RS03995 (WP_033474859.1, 329 aa), BA022_RS04725 (WP_088886703.1, 330 aa)
- VirB10, Type IV secretion/DNA transfer system protein VirB10/TraF (COG2948): BA022_RS04000 (WP_033474860.1, 430 aa), BA022_RS04730 (WP_088886704.1, 426 aa)
- VirD2, Type IV secretion/DNA transfer system DNA endonuclease (relaxase) VirD2 (COG3843): BA022_RS03850 (WP_033474832.1, 656 aa), BA022_RS04625 (WP_088886687.1, 661 aa), BA022_RS07580 (WP_088887063.1, 664 aa)
- VirD4, Type IV secretion/DNA transfer system ATPase VirD4/TraG/TraD (COG3505): BA022_RS03945 (WP_033474848.1, 670 aa), BA022_RS04675 (WP_088886696.1, 666 aa), BA022_RS09265 (WP_088887314.1, 635 aa)
- TraF, Type IV secretion/DNA transfer system protease TraF (COG4959): BA022_RS03840 (WP_033474831.1, 203 aa), BA022_RS04615 (WP_088886685.1, 191 aa), BA022_RS07590 (WP_088887065.1, 199 aa), BA022_RS09340 (WP_228403805.1, 197 aa)
- TrbD, Type IV secretion/DNA transfer system protein TrbD, VirB3/TrbD family (COG5268): BA022_RS03965 (WP_033474852.1, 89 aa), BA022_RS04695 (WP_088886698.1, 90 aa)
- TrbF, Type IV secretion/DNA transfer system protein TrbF, VirB8/TrbF family (COG3701): BA022_RS03990 (WP_088886607.1, 234 aa), BA022_RS04720 (WP_088886702.1, 235 aa)
- TrbL, Type IV secretion/DNA transfer system protein TrbL, VirB6//TrbL family (COG3846): BA022_RS03985 (WP_033474857.1, 462 aa), BA022_RS04715 (WP_088886701.1, 428 aa)
Not found in this genome: VirB1 (COG6031), VirB3 (COG3702), VirB5 (COG6032), VirB6 (COG3704), VirB7 (COG6033), VirB8 (COG3736), VirB11 (COG0630), VirJ (COG3946)
